Organism: Caenorhabditis elegans

Inferred computationally, by protein orthology, from the curated human pathway; names of forms and residue numbers follow that pathway's proteins.

Steps, following the curated links (steps without a link are placed after those that make their inputs):

(1) PLK1 phosphorylates BORA
Equation: ATP + p-7S,2T-BORA:p-T210-PLK1 → ADP + phospho-spat-1 {O-phospho-L-threonine at 15, O-phospho-L-serine at 27, O-phospho-L-serine at 41, O-phospho-L-threonine at 52, O-phospho-L-serine at 112, O-phospho-L-serine at 252, O-phospho-L-serine at 274, O-phospho-L-serine at 278, O-phospho-L-serine at 375, O-phospho-L-serine at 497, O-phospho-L-threonine at 501} + p-T210-PLK1 (plk-2)
Compartment: cytosol
Enzyme or catalyst: p-7S,2T-BORA:p-T210-PLK1, protein serine/threonine kinase activity (active unit: p-T210-PLK1 (plk-2)) (EC 2.7.11.-)
Where:
  p-7S,2T-BORA:p-T210-PLK1 = complex of phospho-spat-1 {O-phospho-L-threonine at 15, O-phospho-L-serine at 27, O-phospho-L-serine at 41, O-phospho-L-threonine at 52, O-phospho-L-serine at 112, O-phospho-L-serine at 252, O-phospho-L-serine at 274, O-phospho-L-serine at 278, O-phospho-L-serine at 375}, p-T210-PLK1 (plk-2)
  p-T210-PLK1 (plk-2): with O-phospho-L-threonine at 210
PMID: 18378770
Followed by: step 2, step 4
Leads on, in another pathway, to: PLK1 phosphorylates NUDC; Phosphorylation of cohesin by PLK1 at chromosomal arms; PLK1 phosphorylates NEK9

(2) Phosphorylated BORA binds SCF-beta-TrCp1/2
Equation: CUL1:FBXW11:SKP1 + phospho-spat-1 {O-phospho-L-threonine at 15, O-phospho-L-serine at 27, O-phospho-L-serine at 41, O-phospho-L-threonine at 52, O-phospho-L-serine at 112, O-phospho-L-serine at 252, O-phospho-L-serine at 274, O-phospho-L-serine at 278, O-phospho-L-serine at 375, O-phospho-L-serine at 497, O-phospho-L-threonine at 501} → p-8S,3T-BORA:SCF-beta-TrCp1/2
Compartment: cytosol
Where:
  CUL1:FBXW11:SKP1 = complex of cul-1, Homologues of FBXW11, skr-1
  Homologues of FBXW11 = any of wdr-5.3, wdr-5.2, lis-1
  p-8S,3T-BORA:SCF-beta-TrCp1/2 = complex of CUL1:FBXW11:SKP1, phospho-spat-1 {O-phospho-L-threonine at 15, O-phospho-L-serine at 27, O-phospho-L-serine at 41, O-phospho-L-threonine at 52, O-phospho-L-serine at 112, O-phospho-L-serine at 252, O-phospho-L-serine at 274, O-phospho-L-serine at 278, O-phospho-L-serine at 375, O-phospho-L-serine at 497, O-phospho-L-threonine at 501}
PMID: 18378770
Followed by: step 3

(3) SCF-beta-TrCp1/2 ubiquitinates phosphorylated BORA
Equation: p-8S,3T-BORA:SCF-beta-TrCp1/2 + ubiquitin → CUL1:FBXW11:SKP1 + Ub-p-8S,3T-BORA
Compartment: cytosol
Enzyme or catalyst: p-8S,3T-BORA:SCF-beta-TrCp1/2, ubiquitin-protein transferase activity (active unit: CUL1:FBXW11:SKP1) (EC 6.3.2.19)
Where:
  ubiquitin = any of UBB(1-76) (F52C6.3), UBB(77-152) (F52C6.3), UBB(153-228) (F52C6.3), Homologues of UBC(1-76), Homologues of UBC(77-152), Homologues of UBC(153-228), Homologues of UBC(229-304), Homologues of UBC(305-380), Homologues of UBC(381-456), Homologues of UBC(457-532), Homologues of UBC(533-608), Homologues of UBC(609-684)
  Homologues of UBC(1-76) = any of ubq-1, ubq-2
  Homologues of UBC(77-152) = any of ubq-1, ubq-2
  Homologues of UBC(153-228) = any of ubq-1, ubq-2
  Homologues of UBC(229-304) = any of ubq-1, ubq-2
  Homologues of UBC(305-380) = any of ubq-1, ubq-2
  Homologues of UBC(381-456) = any of ubq-1, ubq-2
  Homologues of UBC(457-532) = any of ubq-1, ubq-2
  Homologues of UBC(533-608) = any of ubq-1, ubq-2
  Homologues of UBC(609-684) = any of ubq-1, ubq-2
  Ub-p-8S,3T-BORA = complex of phospho-spat-1 {O-phospho-L-threonine at 15, O-phospho-L-serine at 27, O-phospho-L-serine at 41, O-phospho-L-threonine at 52, O-phospho-L-serine at 112, O-phospho-L-serine at 252, O-phospho-L-serine at 274, O-phospho-L-serine at 278, O-phospho-L-serine at 375, O-phospho-L-serine at 497, O-phospho-L-threonine at 501}, ubiquitin
PMID: 18378770

(4) Cytosolic PLK1 translocates to the nucleus
Equation: p-T210-PLK1 (plk-2) [cytosol] → p-T210-PLK1 (plk-2) [nucleoplasm]
PMID: 12364337
Leads on, in another pathway, to: Inactivation of Myt1 kinase

(5) CCNB:CDK1 phosphorylates BORA
Equation: 9 ATP + spat-1 → phospho-spat-1 {O-phospho-L-threonine at 15, O-phospho-L-serine at 27, O-phospho-L-serine at 41, O-phospho-L-threonine at 52, O-phospho-L-serine at 112, O-phospho-L-serine at 252, O-phospho-L-serine at 274, O-phospho-L-serine at 278, O-phospho-L-serine at 375} + 9 ADP
Compartment: cytosol
Enzyme or catalyst: CCNB1,CCNB2:p-T161-CDK1, cyclin-dependent protein serine/threonine kinase activity (EC 2.7.11.22)
Where:
  CCNB1,CCNB2:p-T161-CDK1 = any of CCNB1:p-T161-CDK1, CCNB2:p-T161-CDK1
  CCNB1:p-T161-CDK1 = complex of p-T161-CDK1 (cdk-1), Homologues of CCNB1
  p-T161-CDK1 (cdk-1): with O-phospho-L-threonine at 161
  Homologues of CCNB1 = any of cyb-2.1, cyb-1, cyb-2.2
  CCNB2:p-T161-CDK1 = complex of p-T161-CDK1 (cdk-1), cyb-1
PMID: 18521620, 16890155, 33402344, 33771996, 27068477, 29870721, 28591578
Follows, from another pathway: CCNA:CDK1 complex translocates to the cytosol; Dephosphorylation of cytoplasmic Cyclin B1/B2:phospho-Cdc2 (Thr 14, Tyr 15) complexes by CDC25B

Members (14): F52C6.3, cdk-1, cul-1, cyb-1, cyb-2.1, cyb-2.2, lis-1, plk-2, skr-1, spat-1, ubq-1, ubq-2, wdr-5.2, wdr-5.3

Name of the pathway: Regulation of PLK1 Activity at G2/M Transition
Reactome R-CEL-2565942

Parent pathway: G2/M Transition

PMID: 22365832, 13678582, 18477460, 12207013, 18566290, 18615013, 18378770